Organism: Cetobacterium somerae CS2105-BJ, genome GCF_022430525.1 (Fusobacteriota); 9 of 9 orthologous groups of one pathway present.

- LpxA, Acyl-[acyl carrier protein]--UDP-N-acetylglucosamine O-acyltransferase (COG1043; EC 2.3.1.129): MKD34_RS05395 (WP_240218598.1, 257 aa), MKD34_RS09585 (WP_240221098.1, 218 aa)
- LpxC, UDP-3-O-acyl-N-acetylglucosamine deacetylase (COG0774; EC 3.5.1.108): MKD34_RS05405 (WP_240218599.1, 280 aa)
- LpxD, UDP-3-O-[3-hydroxymyristoyl] glucosamine N-acyltransferase (COG1044; EC 2.3.1.191): MKD34_RS03055 (WP_240219660.1, 332 aa)
- LpxB, Lipid A disaccharide synthetase (COG0763; EC 2.4.1.182): MKD34_RS05385 (WP_240218596.1, 356 aa)
- LpxK, Tetraacyldisaccharide-1-P 4'-kinase (Lipid A 4'-kinase) (COG1663; EC 2.7.1.130): MKD34_RS05360 (WP_240218592.1, 338 aa)
- KdsA, 3-deoxy-D-manno-octulosonic acid (KDO) 8-phosphate synthase (COG2877; EC 2.5.1.55): MKD34_RS07665 (WP_051364178.1, 278 aa)
- KdsB, CMP-2-keto-3-deoxyoctulosonic acid synthetase (COG1212; EC 2.7.7.38): MKD34_RS02575 (WP_023050946.1, 245 aa)
- KdtA, 3-deoxy-D-manno-octulosonic-acid transferase (COG1519; EC 2.4.99.12;EC 2.4.99.13): MKD34_RS03205 (WP_240219684.1, 409 aa)
- LpxP, Palmitoleoyl-ACP: Kdo2-lipid-IV acyltransferase (COG1560; EC 2.3.1.242): MKD34_RS06825 (WP_240218832.1, 291 aa)

Pathway or system: Lipid A biosynthesis.
